L-cysteine biosynthesis in Drosophila mauritiana

Class: Amino-acid biosynthesis. Proteins placed by automatic annotation (unreviewed entries).

Sub-pathway: L-cysteine from L-homocysteine and L-serine
Step 1 of 2: cystathionine beta-synthase (EC 4.2.1.22). Genes: LOC117147352 (A0A6P8L3V8)
  L-homocysteine + L-serine = L,L-cystathionine + H2O [RHEA:10112]

Not placed at a step:
Other members. Genes: LOC117136802 (A0A6P8JCL6)
